A KEGG organism pathway
Organism: Hymenobacter nivis (Prokaryotes > Bacteria > Bacteroidota > Hymenobacter)
Derived from the reference map by orthology, which does not show that the pathway is active here.
Only part of this genome's gene assignments is listed here.

[Reactions]
* Gangliotriaosylceramide-II3 sulfate => Lactosylceramide sulfate. Gangliotriaosylceramide-II3 sulfate + H2O <=> Lactosylceramide sulfate + N-Acetyl-D-galactosamine (R12963, EC 3.2.1.52). Catalysed by hexosaminidase: DDQ68_00530.
* Globoside => alpha-D-Galactosyl-(1->4)-beta-D-galactosyl-(1->4)-beta-D-glucosyl-(1<->1)-ceramide. alpha-D-Galactosyl-(1->4)-beta-D-galactosyl-(1->4)-beta-D-glucosyl-(1<->1)-ceramide + N-Acetyl-D-galactosamine <=> Globoside + H2O (R04184, EC 3.2.1.52). Catalysed by hexosaminidase: DDQ68_00530.
* N-Acetyl-D-galactosaminyl-(N-acetylneuraminyl)-D-galactosyl-D-glucosylceramide => GM3. N-Acetyl-D-galactosaminyl-(N-acetylneuraminyl)-D-galactosyl-D-glucosylceramide + H2O <=> GM3 + N-Acetyl-D-galactosamine (R04586, EC 3.2.1.52). Catalysed by hexosaminidase: DDQ68_00530.
* GA2 => Lactosylceramide. GA2 + H2O <=> Lactosylceramide + N-Acetyl-D-galactosamine (R03492, EC 3.2.1.52). Catalysed by hexosaminidase: DDQ68_00530.

This pathway is Sphingolipid metabolism - Hymenobacter nivis.
KEGG pathway hnv00600
Class: Metabolism > Lipid metabolism
